Pathway: TGF-beta signaling pathway - Anas acuta (northern pintail)
KEGG pathway aacu04350
Organism: Anas acuta (northern pintail) (Eukaryotes > Animals > Birds > Anseriformes)
Genes are placed on KEGG's reference pathway by orthology. The organism may not use every step.
Only part of this genome's gene assignments is listed here.
Class: Environmental Information Processing > Signal transduction

[Interactions and regulation (reference wiring, genes placed by orthology)]
  BMP4/BMP6 activates BMPR1A/BMPR1B/ACVR1.
  BMPR1A/BMPR1B/ACVR1 activates SMAD1/SMAD5/SMAD9 by phosphorylation.
  BMPR1A/BMPR1B/ACVR1 binds BMPR2/ACVR2A and the complex of HJV + NEO1.
  The complex of Fe3+ + TF activates TFRC.
  Fe3+ binds TF.
  NEO1 binds HJV.
  RGMA binds BMPR1A/BMPR1B/ACVR1.
  SMAD1/SMAD5/SMAD9 activates SMAD4/137845748 [SMAD4].
  GREM2/GREM1 inhibits BMP4 group (BMP4, BMP5, BMP6, BMP7, GDF5, GDF6, GDF7, AMH, 137842927 [BMP8]).
  BMP4 group activates BMPR2/AMHR2.
  NBL1 inhibits BMP4 group.
  CHRD inhibits BMP4 group.
  BMP4 activates BMPR1A/BMPR1B/ACVR1.
  NOG/137864813 [NOG] inhibits BMP4 group.
  BAMBI inhibits BMPR1A/BMPR1B/ACVR1.
  The complex of SMAD4/137845748 [SMAD4] + SMAD1/SMAD5/SMAD9 induces expression of ID2/ID3/ID4.
  MAPK1 inhibits SMAD1/SMAD5/SMAD9 and SMAD3.
  SMAD3 activates SMAD4/137845748 [SMAD4].
  TMEM53 inhibits SMAD1/SMAD5/SMAD9.
  LEMD3 inhibits SMAD1/SMAD5/SMAD9 and SMAD3.
  THBS1 inhibits LTBP1.
  LTBP1 inhibits TGFB2/TGFB3.
  TGFB2/TGFB3 activates TGFBR2/137859002 [TGFBR2].
  TGFBR2/137859002 [TGFBR2] activates RHOA and PPP2CB/PPP2CA.
  PPP2CB/PPP2CA activates RPS6KB1/RPS6KB2 by dephosphorylation.
  RHOA activates ROCK1.
  DCN inhibits TGFB2/TGFB3.
  IFNG indirectly activates SMAD6/137845733 [SMAD6].
  SMAD6/137845733 [SMAD6] inhibits SMAD3 and SMAD1/SMAD5/SMAD9.
  BAMBI inhibits TGFBR1.
  TGFBR1 activates SMAD3 by phosphorylation.
  ZFYVE16/ZFYVE9 dissociates from SMAD3.
  The complex of SMAD4/137845748 [SMAD4] + SMAD3 activates the complex of TFDP1 + E2F5/E2F4 + RBL1.
  The complex of TFDP1 + E2F5/E2F4 + RBL1 represses expression of MYC.
  The complex of SKP1 + CUL1 + RBX1 inhibits SMAD3.
  SKI binds the complex of NCOR1 + SKIL + HDAC1/HDAC2 + SIN3A.
  The complex of SKI + NCOR1 + SKIL + HDAC1/HDAC2 + SIN3A inhibits SMAD4/137845748 [SMAD4].
  FMOD inhibits TGFB2/TGFB3.
  LRRC32/NRROS/137863768 [LRRC32] activates TGFB2/TGFB3 by binding.
  TGIF2 inhibits SMAD3.
  FST inhibits INHBA/137846004 [INHBC]/137846005 [INHBE].
  INHBA/137846004 [INHBC]/137846005 [INHBE] activates ACVR2A/ACVR2B.
  INHBA/137846004 [INHBC]/137846005 [INHBE] inhibits TGFB2/TGFB3 and NODAL.
  NODAL activates ACVR2A/ACVR2B.
  137853514 [LEFTY] inhibits TGFB2/TGFB3 and NODAL.
  BAMBI inhibits ACVR1/ACVR1B.
  ACVR1/ACVR1B activates SMAD3 by phosphorylation.
  ACVR1B/ACVR1C activates SMAD3 by phosphorylation.
  The complex of SMAD4/137845748 [SMAD4] + SMAD3 induces expression of PITX2.

[Genes]
  SKP1 (137864036): S-phase kinase-associated protein 1 [K03094]
  CUL1 (137852762): cullin 1 [K03347]
  RBX1 (137848257): E3 ubiquitin-protein ligase RBX1 [K03868; EC 2.3.2.32]
  MAPK1 (137841209): mitogen-activated protein kinase 1/3 [K04371; EC 2.7.11.24]
  MYC (137851481): Myc proto-oncogene protein [K04377]
  PPP2CB (137856301): serine/threonine-protein phosphatase 2A catalytic subunit [K04382; EC 3.1.3.16]
  PPP2CA (137864041): serine/threonine-protein phosphatase 2A catalytic subunit [K04382; EC 3.1.3.16]
  TGFBR2 (137852577): TGF-beta receptor type-2 [K04388; EC 2.7.11.30]
  137859002: TGF-beta receptor type-2 [K04388; EC 2.7.11.30]
  EP300 (137848266): E1A/CREB-binding protein [K04498; EC 2.3.1.48]
  CREBBP (137865027): E1A/CREB-binding protein [K04498; EC 2.3.1.48]
  137845748: mothers against decapentaplegic homolog 4 [K04501]
  SMAD4 (137847535): mothers against decapentaplegic homolog 4 [K04501]
  RHOA (137862711): Ras homolog gene family, member A [K04513]
  ROCK1 (137850930): Rho-associated protein kinase 1 [K04514; EC 2.7.11.39]
  NCOR1 (137842337): nuclear receptor co-repressor 1 [K04650]
  CHRD (137861483): chordin [K04657]
  NOG (137841793): noggin [K04658]
  137864813: noggin [K04658]
  DCN (137848692): decorin [K04660]
  FST (137848084): follistatin [K04661]
  BMP4 (137856695): bone morphogenetic protein 4 [K04662]
  BMP5 (137854642): bone morphogenetic protein 5 [K04663]
  GDF5 (137865560): growth differentiation factor 5 [K04664]
  AMH (137844865): anti-mullerian hormone [K04665]
  NODAL (137845396): nodal [K04666]
  INHBA (137852791): inhibin beta A chain [K04667]
  137853514: left-right determination factor [K04668]
  ACVR2A (137858785): activin receptor type-2A [K04670; EC 2.7.11.30]
  BMPR2 (137858392): bone morphogenetic protein receptor type-2 [K04671; EC 2.7.11.30]
  AMHR2 (137848909): anti-mullerian hormone receptor type-2 [K04672; EC 2.7.11.30]
  BMPR1A (137859904): bone morphogenetic protein receptor type-1A [K04673; EC 2.7.11.30]
  TGFBR1 (137852682): TGF-beta receptor type-1 [K04674; EC 2.7.11.30]
  ACVR1 (137858737): activin receptor type-1 isoform X1 [K04675; EC 2.7.11.30]
  SMAD1 (137856029): mothers against decapentaplegic homolog 1 [K04676]
  137845733: mothers against decapentaplegic homolog 6 [K04677]
  SMAD6 (137863022): mothers against decapentaplegic homolog 6 [K04677]
  ZFYVE16 (137848537): MAD, mothers against decapentaplegic interacting protein [K04679]
  ZFYVE9 (137860724): MAD, mothers against decapentaplegic interacting protein [K04679]
  RBL1 (137865376): retinoblastoma-like protein 1 [K04681]
  E2F5 (137851250): transcription factor E2F4/5 [K04682]
  E2F4 (137861785): transcription factor E2F4/5 [K04682]
  TFDP1 (137854981): transcription factor Dp-1 [K04683]
  SP1 (137848910): transcription factor Sp1 [K04684]
  PITX2 (137856519): paired-like homeodomain transcription factor 2 [K04686]
  IFNG (137849533): interferon gamma [K04687]
  RPS6KB1 (137842364): ribosomal protein S6 kinase beta [K04688; EC 2.7.11.1]
  RPS6KB2 (137857288): ribosomal protein S6 kinase beta [K04688; EC 2.7.11.1]
  HDAC1 (137843025): histone deacetylase 1/2 [K06067; EC 3.5.1.98]
  HDAC2 (137854362): histone deacetylase 1/2 [K06067; EC 3.5.1.98]
  TFRC (137860924): transferrin receptor [K06503]
  NEO1 (137862802): neogenin [K06766]
  FBN1 (137862844): fibrillin 1 [K06825]
  FMOD (137844034): fibromodulin [K08121]
  BAMBI (137852188): BMP and activin membrane-bound inhibitor [K10162]
  SIN3A (137863369): paired amphipathic helix protein Sin3a [K11644]
  TGFB2 (137852929): transforming growth factor beta-2 [K13376]
  TGFB3 (137857084): transforming growth factor beta-3 [K13377]
  ACVR1B (137845864): activin receptor type-1B [K13567; EC 2.7.11.30]
  ACVR1C (137858738): activin receptor type-1C [K13568; EC 2.7.11.30]
  BMPR1B (137856408): bone morphogenetic protein receptor type-1B [K13578; EC 2.7.11.30]
  ACVR2B (137852082): activin receptor type-2B [K13596; EC 2.7.11.30]
  TF (137860900): transferrin [K14736]
  BMP6 (137850572): bone morphogenetic protein 6 [K16620]
  BMP7 (137865185): bone morphogenetic protein 7 [K16621]
  137842927: bone morphogenetic protein 8 [K16622]
  SMAD5 (137864496): mothers against decapentaplegic homolog 5 [K16790]
  SMAD9 (137852011): mothers against decapentaplegic homolog 9 [K16791]
  THBS1 (137857575): thrombospondin 1 [K16857]
  ID2 (137854727): DNA-binding protein inhibitor ID2 [K17693]
  ID3 (137843053): DNA-binding protein inhibitor ID3 [K17694]
  ID4 (137852715): DNA-binding protein inhibitor ID4 [K17695]
  SKIL (137861068): Ski-like protein [K18499]
  LEMD3 (137849556): inner nuclear membrane protein Man1 [K19410]
  TGIF2 (137865269): homeobox protein TGIF2 [K19553]
  NBL1 (137843566): neuroblastoma suppressor of tumorigenicity 1 [K19558]
  LTBP1 (137853744): latent transforming growth factor beta binding protein 1 [K19559]
  GDF6 (137851316): growth differentiation factor 6 [K20012]
  GDF7 (137854819): growth differentiation factor 7 [K20013]
  137846004: inhibin beta C chain [K22688]
  137846005: inhibin beta E chain [K22689]
  RGMA (137863292): repulsive guidance molecule A [K23096]
  HJV (137845610): hemojuvelin [K23100]
  GREM2 (137853671): gremlin [K23318]
  GREM1 (137857607): gremlin [K23318]
  THSD4 (137862856): thrombospondin type-1 domain-containing protein 4 [K23377]
  SMAD3 (137863023): mothers against decapentaplegic homolog 3 [K23605]
  LRRC32 (137862542): transforming growth factor beta activator LRRC32 [K26316]
  137863768: transforming growth factor beta activator LRRC32 [K26316]
  NRROS (137861437): transforming growth factor beta activator LRRC33 [K26317]
  SKI (137843400): Ski oncogene [K26503]
  TMEM53 (137860753): transmembrane protein 53 [K28359]
